Propanoyl-CoA degradation in Acidovorax kalamii

Class: Metabolic intermediate metabolism. Proteins placed by automatic annotation (unreviewed entries).

Sub-pathway: succinyl-CoA from propanoyl-CoA
Step 1 of 3: propionyl-CoA carboxylase (EC 6.4.1.3). Genes: CBY09_19440 (A0A235EIW0)
  propanoyl-CoA + hydrogencarbonate + ATP = (S)-methylmalonyl-CoA + ADP + phosphate + H(+) [RHEA:23720]
